EMBL GEMs Legionella jordanis BL 540: Glutamate metabolism
Organism: Legionella jordanis BL 540
5 reactions and 6 genes.
The model file names no subsystems; reactions are grouped by the subsystem or pathway that their identifiers have in BiGG, VMH, KEGG or MetaCyc, so a group may be only a fragment of its pathway.

- L-Glutamine + H2O => L-Glutamate + Ammonium in the periplasm. Glutaminase (EC 6.3.5.5), encoded by WP_058471526.1.
- ATP + L-Glutamate + Ammonium => ADP + L-Glutamine + H+ + Phosphate in the cytosol. Glutamine synthetase (EC 6.3.1.2), encoded by WP_058469984.1.
- L-Glutamine + H2O => L-Glutamate + Ammonium in the cytosol. Glutaminase (EC 6.3.5.5), encoded by WP_058472151.1 or WP_082647210.1.
- L-Glutamate + H+ => 4-Aminobutanoate + CO2 in the cytosol. Glutamate Decarboxylase (EC 4.1.1.15), encoded by WP_058470509.1.
- L-Glutamate + H2O + NAD+ => 2-Oxoglutarate + H+ + NADH + Ammonium in the cytosol. Glutamate dehydrogenase  NAD (EC 1.4.1.4), encoded by WP_058470938.1.

Genes: WP_058469984.1, WP_058470509.1, WP_058470938.1, WP_058472151.1, WP_082647210.1, WP_058471526.1